# Fatty acid degradation - Candidatus Xianfuyuplasma coldseepsis
KEGG pathway xcl00071
Organism: Candidatus Xianfuyuplasma coldseepsis (Prokaryotes > Bacteria > Mycoplasmatota > Xianfuyuplasma)
The steps and any description are KEGG's general ones. This genome's genes are matched to them by orthology.
Class: Metabolism > Lipid metabolism

[Reactions]
3-Oxohexanoyl-CoA <=> Butanoyl-CoA + Acetyl-CoA. Acetyl-CoA + Butanoyl-CoA <=> CoA + 3-Oxohexanoyl-CoA (R01177, EC 2.3.1.9). Catalysed by acetyl-CoA C-acetyltransferase: G4Z02_00005.
Acetoacetyl-CoA <=> Acetyl-CoA. 2 Acetyl-CoA <=> CoA + Acetoacetyl-CoA (R00238, EC 2.3.1.9). Catalysed by acetyl-CoA C-acetyltransferase: G4Z02_00005.
